# Fatty acid degradation - Erwinia tracheiphila
KEGG pathway etp00071
Organism: Erwinia tracheiphila (Prokaryotes > Bacteria > Enterobacteria > Erwinia)
Genes are placed on KEGG's reference pathway by orthology. The organism may not use every step.
Only part of this genome's gene assignments is listed here.
Class: Metabolism > Lipid metabolism

[Reactions]
* Acyl-carrier protein + Long-chain fatty acid <=> Long-chain acyl-[acyl-carrier protein]. ATP + Long-chain fatty acid + Acyl-carrier protein <=> AMP + Diphosphate + Long-chain acyl-[acyl-carrier protein] (R01406, EC 6.2.1.20). Catalysed by acyl-[acyl-carrier-protein]-phospholipid O-acyltransferase / long-chain-fatty-acid--[acyl-carrier-protein] ligase: aas (LU633_18670).
* Primary alcohol <=> Aldehyde. Primary alcohol + NAD+ <=> Aldehyde + NADH + H+ (R00623, EC 1.1.1.1). Catalysed by S-(hydroxymethyl)glutathione dehydrogenase / alcohol dehydrogenase: LU633_07875; acetaldehyde dehydrogenase / alcohol dehydrogenase: adhE (LU633_12175); alcohol dehydrogenase, propanol-preferring: adhP (LU633_01100).
